Lipoprotein biosynthesis (diacylglyceryl transfer) in Desulfohalobium retbaense DSM 5692

Class: Protein modification. Proteins placed by automatic annotation (unreviewed entries).

Member: phosphatidylglycerol--prolipoprotein diacylglyceryl transferase (EC 2.5.1.145). Genes: lgt (Dret_1116, C8X281)
  L-cysteinyl-[prolipoprotein] + a 1,2-diacyl-sn-glycero-3-phospho-(1'-sn-glycerol) = an S-1,2-diacyl-sn-glyceryl-L-cysteinyl-[prolipoprotein] + sn-glycerol 1-phosphate + H(+) [RHEA:56712]
